Protein neddylation in Fusarium proliferatum ET1

Class: Protein modification. Proteins placed by automatic annotation (unreviewed entries).

Other members. Genes: FPRO_01269 (A0A1L7V5S0), FPRO_13110 (A0A1L7W484)
